Protoheme biosynthesis in Brevibacillus gelatini

Class: Porphyrin-containing compound metabolism. Proteins placed by automatic annotation (unreviewed entries).

Member: coproporphyrinogen III oxidase (coproporphyrin-forming) (EC 1.3.3.15). Genes: hemY (EDM57_17075, A0A3M8AT72)
  coproporphyrinogen III + 3 O2 = coproporphyrin III + 3 H2O2 [RHEA:43436]
Member: coproporphyrin ferrochelatase (EC 4.99.1.9). Genes: hemH (EDM57_17070, A0A3M8ATA9)
  Fe-coproporphyrin III + 2 H(+) = coproporphyrin III + Fe(2+) [RHEA:49572]
